Pathway: mRNA surveillance pathway - Populus nigra (Lombardy poplar)
KEGG pathway pnz03015
Organism: Populus nigra (Lombardy poplar) (Eukaryotes > Plants > Eudicots > Willow family)
Genes are placed on KEGG's reference pathway by orthology. The organism may not use every step.
Class: Genetic Information Processing > Translation

[Interactions and regulation (reference wiring, genes placed by orthology)]
* 133680151 [NCBP1] binds 133674280 [UPF1]/133700355 [UPF1].
* The complex of 133687254 [CPSF2] + 133678606 [CPSF1] + 133697154 [CPSF4]/133703734 [CPSF4] binds the complex of 133670670 [WDR82]/133693565 [WDR82]/133694923 [WDR82] + 133668462 [PPP1C] group (133668462 [PPP1C], 133670014 [PPP1C], 133670015 [PPP1C], 133676770 [PPP1C], 133678176 [PPP1C], 133680471 [PPP1C], 133689974 [PPP1C], 133694954 [PPP1C], 133697591 [PPP1C], 133705512 [PPP1C], 133705695 [PPP1C], 133705849 [PPP1C]) + 133676143 [SSU72].
* 133690663 [SYMPK] binds the complex of 133692606 [CSTF2] + 133701717 [CSTF3].
* 133682562 [MSI]/133691690 [MSI]/133705463 [MSI] binds 133682837 [PABPC]/133691597 [PABPC].
* 133701820 [ETF1] binds 133674280 [UPF1]/133700355 [UPF1].
* 133674280 [UPF1]/133700355 [UPF1] binds 133668424 [ERF3]/133670082 [ERF3].
* 133668424 [ERF3]/133670082 [ERF3] binds 133682837 [PABPC]/133691597 [PABPC].
* 133699634 [SMG1] binds 133676119 [PPP2C] group (133676119 [PPP2C], 133676777 [PPP2C], 133678643 [PPP2C], 133689013 [PPP2C], 133695490 [PPP2C], 133697250 [PPP2C], 133701798 [PPP2C], 133705097 [PPP2C], 133678612 [PPP2R1], 133697371 [PPP2R1], 133705471 [PPP2R1], 133670408 [PPP2R2], 133674607 [PPP2R2], 133676159 [PPP2R2], 133688367 [PPP2R2], 133701621 [PPP2R2], 133668448 [PPP2R3], 133669978 [PPP2R3], 133692093 [PPP2R3], 133693219 [PPP2R3], 133697550 [PPP2R3], 133671563 [PPP2R5], 133674529 [PPP2R5], 133674738 [PPP2R5], 133677386 [PPP2R5], 133680021 [PPP2R5], 133682364 [PPP2R5], 133689697 [PPP2R5], 133689920 [PPP2R5], 133692682 [PPP2R5], 133697093 [PPP2R5], 133697287 [PPP2R5], 133705250 [PPP2R5], 133705371 [PPP2R5]) and 133702773 [SMG7].
* 133699634 [SMG1] activates 133674280 [UPF1]/133700355 [UPF1] by phosphorylation and binding.
* 133702773 [SMG7] binds 133674280 [UPF1]/133700355 [UPF1].

[Genes]
* 133696341: mRNA cap guanine-N7 methyltransferase 2 isoform X1 [K00565; EC 2.1.1.56]
* 133703123: mRNA cap guanine-N7 methyltransferase 1 isoform X1 [K00565; EC 2.1.1.56]
* 133701820: eukaryotic peptide chain release factor subunit 1-3-like [K03265]
* 133668424: uncharacterized protein LOC133668424 isoform X1 [K03267]
* 133670082: uncharacterized protein LOC133670082 isoform X1 [K03267]
* 133678612: serine/threonine-protein phosphatase 2A 65 kDa regulatory subunit A beta isoform-like [K03456]
* 133697371: serine/threonine-protein phosphatase 2A 65 kDa regulatory subunit A beta isoform [K03456]
* 133705471: serine/threonine-protein phosphatase 2A 65 kDa regulatory subunit A beta isoform-like [K03456]
* 133670408: serine/threonine protein phosphatase 2A 55 kDa regulatory subunit B beta isoform-like [K04354]
* 133674607: serine/threonine protein phosphatase 2A 55 kDa regulatory subunit B beta isoform-like isoform X1 [K04354]
* 133676159: serine/threonine protein phosphatase 2A 55 kDa regulatory subunit B beta isoform-like [K04354]
* 133688367: serine/threonine protein phosphatase 2A 55 kDa regulatory subunit B beta isoform-like isoform X1 [K04354]
* 133701621: serine/threonine protein phosphatase 2A 55 kDa regulatory subunit B beta isoform-like isoform X1 [K04354]
* 133676119: serine/threonine-protein phosphatase PP2A catalytic subunit-like [K04382; EC 3.1.3.16]
* 133676777: serine/threonine-protein phosphatase PP2A-4 catalytic subunit-like [K04382; EC 3.1.3.16]
* 133678643: serine/threonine-protein phosphatase PP2A catalytic subunit-like [K04382; EC 3.1.3.16]
* 133689013: serine/threonine-protein phosphatase PP2A-4 catalytic subunit isoform X1 [K04382; EC 3.1.3.16]
* 133695490: serine/threonine-protein phosphatase PP2A-3 catalytic subunit [K04382; EC 3.1.3.16]
* 133697250: serine/threonine-protein phosphatase PP2A catalytic subunit-like [K04382; EC 3.1.3.16]
* 133701798: serine/threonine-protein phosphatase PP2A-2 catalytic subunit [K04382; EC 3.1.3.16]
* 133705097: serine/threonine-protein phosphatase PP2A catalytic subunit [K04382; EC 3.1.3.16]
* 133690663: uncharacterized protein LOC133690663 isoform X1 [K06100]
* 133668462: serine\/threonine-protein phosphatase PP1 isozyme 2-like isoform X1 [K06269; EC 3.1.3.16]
* 133670014: serine\/threonine-protein phosphatase PP1-like [K06269; EC 3.1.3.16]
* 133670015: serine\/threonine-protein phosphatase PP1-like [K06269; EC 3.1.3.16]
* 133676770: uncharacterized protein LOC133676770 [K06269; EC 3.1.3.16]
* 133678176: serine\/threonine-protein phosphatase PP1 [K06269; EC 3.1.3.16]
* 133680471: serine\/threonine-protein phosphatase PP1 isozyme 1 [K06269; EC 3.1.3.16]
* 133689974: serine\/threonine-protein phosphatase PP1-like [K06269; EC 3.1.3.16]
* 133694954: serine\/threonine-protein phosphatase PP1 [K06269; EC 3.1.3.16]
* 133697591: serine\/threonine-protein phosphatase PP1 isozyme 4 [K06269; EC 3.1.3.16]
* 133705512: serine\/threonine-protein phosphatase PP1 isozyme 3-like isoform X1 [K06269; EC 3.1.3.16]
* 133705695: serine\/threonine-protein phosphatase PP1 isozyme 4-like [K06269; EC 3.1.3.16]
* 133705849: serine\/threonine-protein phosphatase PP1 isozyme 2-like isoform X1 [K06269; EC 3.1.3.16]
* 133693275: protein pelota [K06965]
* 133699634: uncharacterized protein LOC133699634 isoform X1 [K08873; EC 2.7.11.1]
* 133668448: serine/threonine protein phosphatase 2A regulatory subunit B''beta-like isoform X1 [K11583]
* 133669978: serine/threonine protein phosphatase 2A regulatory subunit B''beta-like [K11583]
* 133692093: serine/threonine protein phosphatase 2A regulatory subunit B''alpha-like isoform X1 [K11583]
* 133693219: serine/threonine protein phosphatase 2A regulatory subunit B''alpha-like isoform X1 [K11583]
* 133697550: probable serine/threonine-protein phosphatase 2A regulatory subunit B'' subunit TON2 [K11583]
* 133671563: serine/threonine protein phosphatase 2A 57 kDa regulatory subunit B' theta isoform-like [K11584]
* 133674529: serine/threonine protein phosphatase 2A 57 kDa regulatory subunit B' kappa isoform-like [K11584]
* 133674738: serine/threonine protein phosphatase 2A 57 kDa regulatory subunit B' kappa isoform-like isoform X1 [K11584]
* 133677386: serine/threonine protein phosphatase 2A 57 kDa regulatory subunit B' beta isoform-like [K11584]
* 133680021: serine/threonine protein phosphatase 2A 57 kDa regulatory subunit B' beta isoform-like isoform X1 [K11584]
* 133682364: serine/threonine protein phosphatase 2A 59 kDa regulatory subunit B' gamma isoform [K11584]
* 133689697: serine/threonine protein phosphatase 2A 57 kDa regulatory subunit B' kappa isoform-like [K11584]
* 133689920: serine/threonine protein phosphatase 2A 57 kDa regulatory subunit B' beta isoform [K11584]
* 133692682: serine/threonine protein phosphatase 2A 59 kDa regulatory subunit B' gamma isoform-like isoform X1 [K11584]
* 133697093: serine/threonine protein phosphatase 2A 57 kDa regulatory subunit B' theta isoform-like [K11584]
* 133697287: serine/threonine protein phosphatase 2A 57 kDa regulatory subunit B' theta isoform-like [K11584]
* 133705250: serine/threonine protein phosphatase 2A 57 kDa regulatory subunit B' theta isoform-like [K11584]
* 133705371: serine/threonine protein phosphatase 2A 57 kDa regulatory subunit B' theta isoform-like [K11584]
* 133674456: DEAD-box ATP-dependent RNA helicase 15-like [K12812; EC 5.6.2.7]
* 133689543: DEAD-box ATP-dependent RNA helicase 15 [K12812; EC 5.6.2.7]
* 133694155: uncharacterized protein LOC133694155 [K12875]
* 133681642: protein mago nashi homolog [K12877]
* 133680151: nuclear cap-binding protein subunit 1 [K12882]
* 133672448: eukaryotic initiation factor 4A-3-like [K13025; EC 5.6.2.7]
* 133695113: eukaryotic initiation factor 4A-3 [K13025; EC 5.6.2.7]
* 133679817: transcription initiation factor TFIID subunit 15b isoform X1 [K13098]
* 133673639: pinin [K13114]
* 133682837: polyadenylate-binding protein 2-like [K13126]
* 133691597: polyadenylate-binding protein 3-like [K13126]
* 133677243: uncharacterized protein LOC133677243 [K13917; EC 2.7.7.50, 3.6.1.74]
* 133689395: uncharacterized protein LOC133689395 [K13917; EC 2.7.7.50, 3.6.1.74]
* 133701083: histone deacetylase complex subunit SAP18-like [K14324]
* 133703777: RNA-binding protein with serine-rich domain 1 [K14325]
* 133674280: regulator of nonsense transcripts 1 homolog [K14326; EC 5.6.2.5, 5.6.2.3]
* 133700355: regulator of nonsense transcripts 1 homolog [K14326; EC 5.6.2.5, 5.6.2.3]
* 133674745: nuclear poly(A) polymerase 4-like isoform X1 [K14376; EC 2.7.7.19]
* 133675811: nuclear poly(A) polymerase 1 [K14376; EC 2.7.7.19]
* 133689160: nuclear poly(A) polymerase 4-like isoform X1 [K14376; EC 2.7.7.19]
* 133704632: nuclear poly(A) polymerase 3 isoform X1 [K14376; EC 2.7.7.19]
* 133670356: protein CLP1 homolog [K14399; EC 2.7.1.78]
* 133678606: cleavage and polyadenylation specificity factor subunit 1 [K14401]
* 133687254: cleavage and polyadenylation specificity factor subunit 2 [K14402]
* 133697154: uncharacterized protein LOC133697154 [K14404]
* 133703734: 30-kDa cleavage and polyadenylation specificity factor 30-like isoform X1 [K14404]
* 133692606: cleavage stimulation factor subunit 2 [K14407]
* 133701717: cleavage stimulation factor subunit 3 [K14408]
* 133702773: nonsense-mediated mRNA decay factor SMG7 [K14409]
* 133682562: heterogeneous nuclear ribonucleoprotein 1-like [K14411]
* 133691690: heterogeneous nuclear ribonucleoprotein 1-like isoform X1 [K14411]
* 133705463: heterogeneous nuclear ribonucleoprotein 1-like [K14411]
* 133670670: protein ANTHESIS POMOTING FACTOR 1-like isoform X1 [K14962]
* 133693565: protein ANTHESIS POMOTING FACTOR 1 [K14962]
* 133694923: protein ANTHESIS POMOTING FACTOR 1-like [K14962]
* 133676143: uncharacterized protein LOC133676143 [K15544; EC 3.1.3.16]
* 133689836: DEAD-box ATP-dependent RNA helicase 38 [K18655; EC 5.6.2.7]
* 133704968: nucleoporin GLE1 [K18723]
